FMN biosynthesis in Natranaerobius thermophilus JW/NM-WN-LF

Class: Cofactor biosynthesis. Proteins placed by automatic annotation (unreviewed entries).

Sub-pathway: FMN from riboflavin (ATP route)
Step 1 of 1: riboflavin kinase (EC 2.7.1.26); FAD synthase (EC 2.7.7.2). Genes: Nther_1448 (B2A3A1)
  riboflavin + ATP = FMN + ADP + H(+) [RHEA:14357]
  FMN + ATP + H(+) = FAD + diphosphate [RHEA:17237]
